Cell cycle organisation > mitosis and meiosis > chromosome segregation > kinetochore proteins > NDC80 outer kinetochore complex > component NDC80
Zea mays, MapMan bin assignment (PLAZA 5.0)

Identifier: 13.3.2.3.2.1
Parent bin: Cell cycle organisation > mitosis and meiosis > chromosome segregation > kinetochore proteins > NDC80 outer kinetochore complex

Genes assigned to this bin (5):
LOC100285210, Zm00001eb135950, Zm00001eb322170, Zm00001eb226250, Zm00001eb317570
